# Protein modification > lipidation > glycophosphatidylinositol (GPI) anchor addition > GPI transamidase complex

Organism: Physcomitrium patens
Source: MapMan bin assignment (MapMan store resource 542)

Protein modification > lipidation > glycophosphatidylinositol (GPI) anchor addition > GPI transamidase complex > component PIG-K (1):
- pp3c9_23730v3.1

Protein modification > lipidation > glycophosphatidylinositol (GPI) anchor addition > GPI transamidase complex > component PIG-S (1):
- pp3c13_19160v3.1

Protein modification > lipidation > glycophosphatidylinositol (GPI) anchor addition > GPI transamidase complex > component PIG-T (1):
- pp3c21_19350v3.1

Protein modification > lipidation > glycophosphatidylinositol (GPI) anchor addition > GPI transamidase complex > component PIG-U (2):
pp3c9_23740v3.1 pp3c15_22645v3.1

Protein modification > lipidation > glycophosphatidylinositol (GPI) anchor addition > GPI transamidase complex > component GAA1 (1):
pp3c22_6140v3.1

Identifier: 18.3.4.2
Parent bin: Protein modification > lipidation > glycophosphatidylinositol (GPI) anchor addition
Child terms with annotated genes: Protein modification > lipidation > glycophosphatidylinositol (GPI) anchor addition > GPI transamidase complex > component PIG-K (1); Protein modification > lipidation > glycophosphatidylinositol (GPI) anchor addition > GPI transamidase complex > component PIG-S (1); Protein modification > lipidation > glycophosphatidylinositol (GPI) anchor addition > GPI transamidase complex > component PIG-T (1); Protein modification > lipidation > glycophosphatidylinositol (GPI) anchor addition > GPI transamidase complex > component PIG-U (2); Protein modification > lipidation > glycophosphatidylinositol (GPI) anchor addition > GPI transamidase complex > component GAA1 (1)
